GDP-L-fucose biosynthesis via de novo pathway in Pedionomus torquatus

Class: Nucleotide-sugar biosynthesis. Proteins placed by automatic annotation (unreviewed entries).

Sub-pathway: GDP-L-fucose from GDP-alpha-D-mannose
Step 1 of 2: GDP-mannose 4,6-dehydratase (EC 4.2.1.47). Genes: Gmds (PEDTOR_R11062, A0A7K6N026)
  GDP-alpha-D-mannose = GDP-4-dehydro-alpha-D-rhamnose + H2O [RHEA:23820]
Step 2 of 2: GDP-L-fucose synthase (EC 1.1.1.271). Genes: Tsta3 (PEDTOR_R02674, A0A7K6P216)
  GDP-beta-L-fucose + NADP(+) = GDP-4-dehydro-alpha-D-rhamnose + NADPH + H(+) [RHEA:18885]
